Solute transport > channels > MCU calcium uniporter complex > regulator component MICU
Miscanthus sinensis, MapMan bin assignment (PLAZA 5.0)

Identifier: 24.3.15.2
Parent bin: Solute transport > channels > MCU calcium uniporter complex

Genes assigned to this bin (4):
Misin07G404200 Misin12G140200 Misin11G133100 Misin08G198500
